Glycine biosynthesis in Renibacterium salmoninarum ATCC 33209

Class: Amino-acid biosynthesis. Proteins placed by automatic annotation (unreviewed entries).

Sub-pathway: glycine from L-serine
Step 1 of 1: glycine hydroxymethyltransferase (EC 2.1.2.1). Genes: glyA (RSal33209_0271, A9WM39), glyA (RSal33209_1724, A9WME7)
  (6R)-5,10-methylene-5,6,7,8-tetrahydrofolate + glycine + H2O = (6S)-5,6,7,8-tetrahydrofolate + L-serine [RHEA:15481]
